Sulfoquinovose metabolism - Corynebacterium aquatimens
KEGG pathway caqm00566
Organism: Corynebacterium aquatimens (Prokaryotes > Bacteria > Actinomycetota > Corynebacterium)
Genes are placed on KEGG's reference pathway by orthology. The organism may not use every step.

Sulfoquinovosyldiacylglycerol (SQDG) biosynthesis, glucose-1P => SQDG (module M01048, partly present):
1. D-Glucose 1-phosphate => UDP-glucose. Reaction R00289. No gene is listed for this step.
2. UDP-glucose => UDP-6-sulfoquinovose. UDP-glucose + Sulfite <=> UDP-6-sulfoquinovose + H2O (R05775, EC 3.13.1.1). Catalysed by UDP-sulfoquinovose synthase: galE3 (CAQUA_07900).
3. UDP-6-sulfoquinovose + 1,2-Diacyl-sn-glycerol => Sulfoquinovosyldiacylglycerol. UDP-6-sulfoquinovose + 1,2-Diacyl-sn-glycerol <=> Sulfoquinovosyldiacylglycerol + UDP (R06867). Catalysed by sulfoquinovosyltransferase: mgtA2 (CAQUA_07905).

Further reactions:
- (2R)-3-Sulfolactate <=> 3-Sulfopyruvate. (2R)-3-Sulfolactate + NAD+ <=> 3-Sulfopyruvate + NADH + H+ (R07136, EC 1.1.1.37). Catalysed by malate dehydrogenase: mdh (CAQUA_02815).
